# Terpenoid backbone biosynthesis - Flavobacteriaceae bacterium AU392
KEGG pathway fbq00900
Organism: Flavobacteriaceae bacterium AU392 (Prokaryotes > Bacteria > Bacteroidota > unclassified Flavobacteriaceae)
Genes are placed on KEGG's reference pathway by orthology. The organism may not use every step.
Class: Metabolism > Metabolism of terpenoids and polyketides

[C10-C20 isoprenoid biosynthesis, bacteria (module M00364, complete in this genome)]
Step 1: Dimethylallyl diphosphate + Isopentenyl diphosphate => Geranyl diphosphate. Dimethylallyl diphosphate + Isopentenyl diphosphate <=> Diphosphate + Geranyl diphosphate (R01658, EC 2.5.1.1). Catalysed by geranylgeranyl diphosphate synthase, type II: D1817_02950.
Step 2: Geranyl diphosphate + Isopentenyl diphosphate => trans,trans-Farnesyl diphosphate. Geranyl diphosphate + Isopentenyl diphosphate <=> Diphosphate + trans,trans-Farnesyl diphosphate (R02003, EC 2.5.1.10). Catalysed by geranylgeranyl diphosphate synthase, type II: D1817_02950.
Step 3: trans,trans-Farnesyl diphosphate + Isopentenyl diphosphate => Geranylgeranyl diphosphate. trans,trans-Farnesyl diphosphate + Isopentenyl diphosphate <=> Diphosphate + Geranylgeranyl diphosphate (R02061, EC 2.5.1.29). Catalysed by geranylgeranyl diphosphate synthase, type II: D1817_02950.

[C5 isoprenoid biosynthesis, mevalonate pathway (module M00095, partly present)]
Step 1: Acetyl-CoA <=> Acetoacetyl-CoA. 2 Acetyl-CoA <=> CoA + Acetoacetyl-CoA (R00238, EC 2.3.1.9). Catalysed by acetyl-CoA C-acetyltransferase: D1817_09745.
Step 2: Acetoacetyl-CoA + Acetyl-CoA => (S)-3-Hydroxy-3-methylglutaryl-CoA. Reaction R01978. No gene is listed for this step.
Step 3: (S)-3-Hydroxy-3-methylglutaryl-CoA => (R)-Mevalonate. Reaction R02082. No gene is listed for this step.
Step 4: (R)-Mevalonate => (R)-5-Phosphomevalonate. ATP + (R)-Mevalonate <=> ADP + (R)-5-Phosphomevalonate (R02245, EC 2.7.1.36). Catalysed by mevalonate kinase: D1817_14920.
Step 5: (R)-5-Phosphomevalonate => (R)-5-Diphosphomevalonate. Reaction R03245. No gene is listed for this step.
Step 6: (R)-5-Diphosphomevalonate => Isopentenyl diphosphate. ATP + (R)-5-Diphosphomevalonate <=> ADP + Orthophosphate + Isopentenyl diphosphate + CO2 (R01121, EC 4.1.1.33). Catalysed by diphosphomevalonate decarboxylase: mvaD (D1817_14925).
Step 7: Isopentenyl diphosphate <=> Dimethylallyl diphosphate (R01123, EC 5.3.3.2). Catalysed by isopentenyl-diphosphate Delta-isomerase: D1817_05940.

[Further reactions]
* (S)-3-Hydroxy-3-methylglutaryl-CoA <=> (R)-Mevalonate. (R)-Mevalonate + CoA + 2 NAD+ <=> (S)-3-Hydroxy-3-methylglutaryl-CoA + 2 NADH + 2 H+ (R02081, EC 1.1.1.88). Catalysed by hydroxymethylglutaryl-CoA reductase: D1817_14220.
* D-Glyceraldehyde 3-phosphate + Pyruvate <=> 1-Deoxy-D-xylulose 5-phosphate. Pyruvate + D-Glyceraldehyde 3-phosphate <=> 1-Deoxy-D-xylulose 5-phosphate + CO2 (R05636, EC 2.2.1.7). Catalysed by 1-deoxy-D-xylulose-5-phosphate synthase: D1817_02895.
* trans,trans-Farnesyl diphosphate => di-trans,poly-cis-Undecaprenyl diphosphate. trans,trans-Farnesyl diphosphate + 8 Isopentenyl diphosphate <=> di-trans,poly-cis-Undecaprenyl diphosphate + 8 Diphosphate (R06447, EC 2.5.1.31). Catalysed by undecaprenyl diphosphate synthase: D1817_03435.
* trans,trans-Farnesyl diphosphate => all-trans-Octaprenyl diphosphate. trans,trans-Farnesyl diphosphate + 5 Isopentenyl diphosphate <=> all-trans-Octaprenyl diphosphate + 5 Diphosphate (R09248, EC 2.5.1.90). Catalysed by octaprenyl-diphosphate synthase: D1817_03950.
* S-Farnesyl protein => Protein C-terminal S-farnesyl-L-cysteine. S-Farnesyl protein + H2O <=> Protein C-terminal S-farnesyl-L-cysteine + Peptide (R09845, EC 3.4.24.84). Catalysed by STE24 endopeptidase: D1817_06390.

[Modules complete in this genome]
* C10-C20 isoprenoid biosynthesis, bacteria (M00364)
